Pathway: Phosphonate and phosphinate metabolism - Niveibacterium terrae
KEGG pathway ntb00440
Organism: Niveibacterium terrae (Prokaryotes > Bacteria > Betaproteobacteria > Niveibacterium)
Derived from the reference map by orthology, which does not show that the pathway is active here.
Only part of this genome's gene assignments is listed here.
Class: Metabolism > Metabolism of other amino acids

Natural products containing carbon-phosphorous bonds, so-called C-P compounds, are derivatives of phosphonate and phosphinate with substitution of alkyl group for hydrogen of phosphorus-hydrogen bonds. C-P compounds have been found in many organisms, but only protists and bacteria, mostly Actinobacteria, have biosynthetic capacity. A common reaction in the biosynthetic pathway is C-P bond forming reaction from phosphoenolpyruvate (PEP) to phosphonopyruvate (PnPy) catalyzed by PEP phosphomutase. 2-Aminoethylphosphonate (AEP) is the most abundant C-P compound in the natural world. AEP derivatives include phosphonoprotein, phosphonoglycan, and phosphonolipid. Other known C-P compounds are bioactive substances used in medicine (antibiotics) and agriculture (herbicide) such as fosfomycin, FR-33289, rhizocticin, and bialaphos.

## Reactions
- Phosphoenolpyruvate <=> 3-Phosphonopyruvate (R00661, EC 5.4.2.9). Catalysed by phosphoenolpyruvate phosphomutase: aepX (ACHFB9_07445).
- 3-Phosphonopyruvate => Phosphonoacetaldehyde. 3-Phosphonopyruvate <=> Phosphonoacetaldehyde + CO2 (R04053, EC 4.1.1.82). Catalysed by phosphonopyruvate decarboxylase: aepY (ACHFB9_07440).
